Chromatin organisation > nucleosome remodeling > ETL1 chromatin remodeling complex
Setaria italica, MapMan bin assignment (PLAZA 5.0)

Identifier: 12.4.6
Parent bin: Chromatin organisation > nucleosome remodeling
Child terms with annotated genes: Chromatin organisation > nucleosome remodeling > ETL1 chromatin remodeling complex > ATPase component Etl1 (1)

Chromatin organisation > nucleosome remodeling > ETL1 chromatin remodeling complex > ATPase component Etl1 (1):
Seita.7G200700
